A KEGG organism pathway
Organism: Curtobacterium poinsettiae (Prokaryotes > Bacteria > Actinomycetota > Curtobacterium)
Projected from a reference pathway through KEGG orthologs, so not all of it need apply to this organism.
Only part of this genome's gene assignments is listed here.

Reactions:
* dTDP-glucose => dTDP-4-oxo-6-deoxy-D-glucose. dTDP-glucose <=> dTDP-4-oxo-6-deoxy-D-glucose + H2O (R06513, EC 4.2.1.46). Catalysed by dTDP-glucose 4,6-dehydratase: rfbB (N8D78_13730).
* N-Acetyl-alpha-D-glucosamine 1-phosphate => UDP-N-acetyl-alpha-D-glucosamine. UTP + N-Acetyl-alpha-D-glucosamine 1-phosphate <=> Diphosphate + UDP-N-acetyl-alpha-D-glucosamine (R00416, EC 2.7.7.23). Catalysed by bifunctional UDP-N-acetylglucosamine pyrophosphorylase / glucosamine-1-phosphate N-acetyltransferase: glmU (N8D78_06180).

This pathway is O-Antigen nucleotide sugar biosynthesis - Curtobacterium poinsettiae.
KEGG pathway cpon00541
Class: Metabolism > Glycan biosynthesis and metabolism
